Folate Metabolism in Mycoplasma agassizii ATCC 700616
Subsystem of EMBL GEMs Mycoplasma agassizii ATCC 700616, a genome-scale metabolic model of Mycoplasma agassizii ATCC 700616. It holds 8 reactions and 3 genes.
The model file names no subsystems; reactions are grouped by the subsystem or pathway that their identifiers have in BiGG, VMH, KEGG or MetaCyc, so a group may be only a fragment of its pathway.

- ATP + Formate + 5,6,7,8-Tetrahydrofolate => 10-Formyltetrahydrofolate + ADP + Phosphate in the cytosol. Formate-tetrahydrofolate ligase (EC 6.3.4.3), encoded by WP_084231987.1.
- H2O + 5,10-Methenyltetrahydrofolate <=> 10-Formyltetrahydrofolate + H+ in the cytosol. Methenyltetrahydrofolate cyclohydrolase (EC 3.5.4.9), encoded by WP_084231987.1.
- Glycolaldehyde + H2O + NAD+ => Glycolate + 2 H+ + NADH in the cytosol. Glycolaldehyde dehydrogenase (EC 1.2.1.21), no gene assigned.
- 5,10-Methylenetetrahydrofolate + NADP+ <=> 5,10-Methenyltetrahydrofolate + NADPH in the cytosol. Methylenetetrahydrofolate dehydrogenase (NADP) (EC 1.5.1.5), encoded by WP_084231987.1.
- H2O + 5,10-Methenyltetrahydrofolate => 5-Formyltetrahydrofolate + H+ in the cytosol. Tetrahydrofolate aminomethyltransferase (EC 2.1.2.10), encoded by WP_084232025.1.
- 5-Formyltetrahydrofolate + H+ => H2O + 5,10-Methenyltetrahydrofolate in the cytosol. Aminomethyltransferase (EC 2.1.2.10), no gene assigned.
- 7,8-Dihydrofolate + NADP+ <=> NADPH + Folate in the cytosol. Dihydrofolate reductase, encoded by WP_084231807.1.
- NADPH + Folate => 7,8-Dihydrofolate + NADP+ in the cytosol. Folate reductase (EC 1.5.1.3), encoded by WP_084231807.1.